Pathway: mRNA surveillance pathway - Hibiscus syriacus (Rose-of-Sharon)
KEGG pathway hsyr03015
Organism: Hibiscus syriacus (Rose-of-Sharon) (Eukaryotes > Plants > Eudicots > Mallow family)
The steps and any description are KEGG's general ones. This genome's genes are matched to them by orthology.
Class: Genetic Information Processing > Translation

Interactions and regulation (reference wiring, genes placed by orthology):
* Key: -> activation, -| inhibition, => induced expression, =| repressed expression, --- binding, -+- dissociation, ..> indirect effect, -/- lost interaction, ... state change.
* 120116545 [NCBP1]/120164736 [NCBP1] --- 120151486 [NCBP2] group (120151486 [NCBP2], 120171310 [NCBP2], 120172428 [NCBP2], 120175375 [NCBP2], 120215193 [NCBP2]); 120200005 [UPF1]/120210011 [UPF1]
* 120117114 [NUDT21] group (120117114 [NUDT21], 120166594 [NUDT21], 120167873 [NUDT21], 120179748 [NUDT21], 120184988 [NUDT21], 120192171 [NUDT21], 120204528 [NUDT21], 120218787 [NUDT21]) --- 120116099 [CPSF6_7] group (120116099 [CPSF6_7], 120142824 [CPSF6_7], 120174446 [CPSF6_7], 120181244 [CPSF6_7], 120183278 [CPSF6_7], 120187204 [CPSF6_7], 120197495 [CPSF6_7], 120215964 [CPSF6_7])
* 120138457 [CLP1] --- 120119437 [PCF11] group (120119437 [PCF11], 120125957 [PCF11], 120146117 [PCF11], 120151855 [PCF11], 120154940 [PCF11], 120189445 [PCF11], 120192869 [PCF11], 120217614 [PCF11])
* the complex of 120179286 [CPSF3]/120211224 [CPSF3] + 120117919 [CPSF2] + 120125126 [CPSF1]/120163160 [CPSF1] + 120134604 [CPSF4] group (120134604 [CPSF4], 120145510 [CPSF4], 120151757 [CPSF4], 120204145 [CPSF4], 120217500 [CPSF4]) --- the complex of 120115614 [PFS2] group (120115614 [PFS2], 120119656 [PFS2], 120186132 [PFS2], 120200086 [PFS2]) + 120122512 [WDR82]/120137850 [WDR82]/120169404 [WDR82] + 120113683 [PPP1C] group (120113683 [PPP1C], 120114580 [PPP1C], 120114991 [PPP1C], 120116220 [PPP1C], 120116749 [PPP1C], 120124576 [PPP1C], 120124681 [PPP1C], 120125818 [PPP1C], 120128976 [PPP1C], 120131320 [PPP1C], 120131424 [PPP1C], 120133631 [PPP1C], 120150542 [PPP1C], 120154824 [PPP1C], 120154828 [PPP1C], 120156373 [PPP1C], 120162020 [PPP1C], 120162645 [PPP1C], 120163837 [PPP1C], 120166825 [PPP1C], 120170150 [PPP1C], 120175131 [PPP1C], 120182854 [PPP1C], 120183125 [PPP1C], 120193903 [PPP1C], 120194352 [PPP1C], 120202972 [PPP1C], 120208306 [PPP1C], 120209246 [PPP1C], 120212124 [PPP1C], 120213328 [PPP1C]) + 120219125 [SSU72]
* 120156222 [SYMPK] group (120156222 [SYMPK], 120188441 [SYMPK], 120195227 [SYMPK], 120198113 [SYMPK]) --- the complex of 120165020 [CSTF1] + 120217055 [CSTF2] + 120147182 [CSTF3]/120196109 [CSTF3]
* 120114015 [MSI] group (120114015 [MSI], 120115923 [MSI], 120119455 [MSI], 120119633 [MSI], 120120975 [MSI], 120122950 [MSI], 120125598 [MSI], 120127159 [MSI], 120127174 [MSI], 120129829 [MSI], 120130765 [MSI], 120138196 [MSI], 120145265 [MSI], 120147131 [MSI], 120152436 [MSI], 120152440 [MSI], 120153306 [MSI], 120154181 [MSI], 120160346 [MSI], 120160877 [MSI], 120161194 [MSI], 120164091 [MSI], 120164274 [MSI], 120166163 [MSI], 120170341 [MSI], 120173309 [MSI], 120177360 [MSI], 120189244 [MSI], 120194693 [MSI], 120195195 [MSI], 120201206 [MSI], 120201953 [MSI], 120204198 [MSI], 120205276 [MSI], 120216801 [MSI], 120217581 [MSI]) --- 120138332 [PABPC] group (120138332 [PABPC], 120144868 [PABPC], 120151601 [PABPC], 120156499 [PABPC], 120158068 [PABPC], 120168289 [PABPC], 120177833 [PABPC], 120178121 [PABPC], 120183912 [PABPC], 120188114 [PABPC], 120191029 [PABPC], 120191442 [PABPC], 120194159 [PABPC], 120198373 [PABPC], 120202742 [PABPC], 120204959 [PABPC], 120207704 [PABPC], 120212823 [PABPC], 120214461 [PABPC], 120214867 [PABPC], 120216798 [PABPC])
* 120132766 [ETF1] group (120132766 [ETF1], 120138015 [ETF1], 120138016 [ETF1], 120140735 [ETF1], 120152300 [ETF1], 120163887 [ETF1], 120168865 [ETF1], 120171864 [ETF1], 120196928 [ETF1]) --- the complex of 120200005 [UPF1]/120210011 [UPF1] + 120151758 [UPF2]/120204154 [UPF2] + 120119700 [UPF3] group (120119700 [UPF3], 120125479 [UPF3], 120137661 [UPF3], 120146691 [UPF3], 120151289 [UPF3], 120196097 [UPF3], 120204104 [UPF3], 120214715 [UPF3], 120217253 [UPF3])
* the complex of 120200005 [UPF1]/120210011 [UPF1] + 120151758 [UPF2]/120204154 [UPF2] + 120119700 [UPF3] group --- 120191668 [ERF3]/120204592 [ERF3]/120214025 [ERF3]
* 120191668 [ERF3]/120204592 [ERF3]/120214025 [ERF3] --- 120138332 [PABPC] group
* 120134258 [SMG1]/120145464 [SMG1]/120199927 [SMG1] --- 120116538 [PPP2C] group (120116538 [PPP2C], 120116783 [PPP2C], 120117881 [PPP2C], 120129040 [PPP2C], 120132541 [PPP2C], 120135754 [PPP2C], 120136615 [PPP2C], 120140743 [PPP2C], 120142381 [PPP2C], 120161590 [PPP2C], 120185919 [PPP2C], 120189303 [PPP2C], 120200186 [PPP2C], 120200378 [PPP2C], 120200807 [PPP2C], 120201725 [PPP2C], 120207103 [PPP2C], 120118423 [PPP2R1], 120140416 [PPP2R1], 120181940 [PPP2R1], 120200913 [PPP2R1], 120203125 [PPP2R1], 120119870 [PPP2R2], 120166610 [PPP2R2], 120169939 [PPP2R2], 120175826 [PPP2R2], 120192477 [PPP2R2], 120193266 [PPP2R2], 120195828 [PPP2R2], 120217840 [PPP2R2], 120115705 [PPP2R3], 120127117 [PPP2R3], 120134837 [PPP2R3], 120148429 [PPP2R3], 120164941 [PPP2R3], 120165526 [PPP2R3], 120189554 [PPP2R3], 120193923 [PPP2R3], 120202549 [PPP2R3], 120213123 [PPP2R3], 120113782 [PPP2R5], 120115837 [PPP2R5], 120116508 [PPP2R5], 120116770 [PPP2R5], 120117611 [PPP2R5], 120117993 [PPP2R5], 120125161 [PPP2R5], 120127069 [PPP2R5], 120129878 [PPP2R5], 120136077 [PPP2R5], 120140257 [PPP2R5], 120140737 [PPP2R5], 120144563 [PPP2R5], 120145160 [PPP2R5], 120146507 [PPP2R5], 120149481 [PPP2R5], 120152410 [PPP2R5], 120153264 [PPP2R5], 120154142 [PPP2R5], 120154683 [PPP2R5], 120157477 [PPP2R5], 120158070 [PPP2R5], 120162539 [PPP2R5], 120164508 [PPP2R5], 120165709 [PPP2R5], 120166620 [PPP2R5], 120170668 [PPP2R5], 120177407 [PPP2R5], 120180985 [PPP2R5], 120181693 [PPP2R5], 120181922 [PPP2R5], 120182617 [PPP2R5], 120183288 [PPP2R5], 120183544 [PPP2R5], 120197722 [PPP2R5], 120202734 [PPP2R5], 120214228 [PPP2R5], 120215311 [PPP2R5], 120218854 [PPP2R5]); 120132038 [SMG7] group (120132038 [SMG7], 120143538 [SMG7], 120157052 [SMG7], 120162538 [SMG7], 120192792 [SMG7], 120211308 [SMG7])
* 120134258 [SMG1]/120145464 [SMG1]/120199927 [SMG1] -> 120200005 [UPF1]/120210011 [UPF1] (phosphorylation, binding/association)
* 120132038 [SMG7] group --- 120200005 [UPF1]/120210011 [UPF1]
* 120183741 [HBS1]/120210871 [HBS1] --- 120126284 [PELO] group (120126284 [PELO], 120146340 [PELO], 120177673 [PELO], 120177674 [PELO])

Genes:
* 120156091: mRNA cap guanine-N7 methyltransferase 2-like isoform X1 [K00565; EC 2.1.1.56]
* 120159074: mRNA cap guanine-N7 methyltransferase 1-like [K00565; EC 2.1.1.56]
* 120164504: mRNA cap guanine-N7 methyltransferase 1-like [K00565; EC 2.1.1.56]
* 120174579: mRNA cap guanine-N7 methyltransferase 2-like [K00565; EC 2.1.1.56]
* 120132766: eukaryotic peptide chain release factor subunit 1-3-like [K03265]
* 120138015: eukaryotic peptide chain release factor subunit 1-2-like [K03265]
* 120138016: eukaryotic peptide chain release factor subunit 1-2-like [K03265]
* 120140735: eukaryotic peptide chain release factor subunit 1-3-like [K03265]
* 120152300: eukaryotic peptide chain release factor subunit 1-3-like [K03265]
* 120163887: eukaryotic peptide chain release factor subunit 1-3 [K03265]
* 120168865: eukaryotic peptide chain release factor subunit 1-3-like [K03265]
* 120171864: eukaryotic peptide chain release factor subunit 1-2-like [K03265]
* 120196928: eukaryotic peptide chain release factor subunit 1-3-like [K03265]
* 120191668: eukaryotic peptide chain release factor GTP-binding subunit ERF3A-like [K03267]
* 120204592: eukaryotic peptide chain release factor GTP-binding subunit ERF3A-like isoform X1 [K03267]
* 120214025: eukaryotic peptide chain release factor GTP-binding subunit ERF3A-like isoform X1 [K03267]
* 120118423: serine/threonine-protein phosphatase 2A 65 kDa regulatory subunit A beta isoform-like [K03456]
* 120140416: serine/threonine-protein phosphatase 2A 65 kDa regulatory subunit A beta isoform-like [K03456]
* 120181940: serine/threonine-protein phosphatase 2A 65 kDa regulatory subunit A beta isoform-like [K03456]
* 120200913: serine/threonine-protein phosphatase 2A 65 kDa regulatory subunit A beta isoform-like [K03456]
* 120203125: serine/threonine-protein phosphatase 2A 65 kDa regulatory subunit A beta isoform isoform X1 [K03456]
* 120119870: serine/threonine protein phosphatase 2A 55 kDa regulatory subunit B beta isoform-like isoform X1 [K04354]
* 120166610: serine/threonine protein phosphatase 2A 55 kDa regulatory subunit B beta isoform-like isoform X1 [K04354]
* 120169939: serine/threonine protein phosphatase 2A 55 kDa regulatory subunit B beta isoform-like isoform X1 [K04354]
* 120175826: serine/threonine protein phosphatase 2A 55 kDa regulatory subunit B beta isoform-like isoform X1 [K04354]
* 120192477: serine/threonine protein phosphatase 2A 55 kDa regulatory subunit B beta isoform-like isoform X1 [K04354]
* 120193266: serine/threonine protein phosphatase 2A 55 kDa regulatory subunit B beta isoform-like isoform X1 [K04354]
* 120195828: serine/threonine protein phosphatase 2A 55 kDa regulatory subunit B beta isoform-like isoform X1 [K04354]
* 120217840: serine/threonine protein phosphatase 2A 55 kDa regulatory subunit B beta isoform-like isoform X1 [K04354]
* 120116538: serine/threonine-protein phosphatase PP2A catalytic subunit-like isoform X1 [K04382; EC 3.1.3.16]
* 120116783: serine/threonine-protein phosphatase PP2A-4 catalytic subunit-like isoform X1 [K04382; EC 3.1.3.16]
* 120117881: serine/threonine-protein phosphatase PP2A-2 catalytic subunit-like [K04382; EC 3.1.3.16]
* 120129040: serine/threonine-protein phosphatase PP2A-4 catalytic subunit-like isoform X1 [K04382; EC 3.1.3.16]
* 120132541: serine/threonine-protein phosphatase PP2A catalytic subunit-like [K04382; EC 3.1.3.16]
* 120135754: serine/threonine-protein phosphatase PP2A catalytic subunit [K04382; EC 3.1.3.16]
* 120136615: serine/threonine-protein phosphatase PP2A-3 catalytic subunit-like [K04382; EC 3.1.3.16]
* 120140743: serine/threonine-protein phosphatase PP2A catalytic subunit-like [K04382; EC 3.1.3.16]
* 120142381: serine/threonine-protein phosphatase PP2A catalytic subunit-like isoform X1 [K04382; EC 3.1.3.16]
* 120161590: serine/threonine-protein phosphatase PP2A-4 catalytic subunit-like isoform X1 [K04382; EC 3.1.3.16]
* 120185919: serine/threonine-protein phosphatase PP2A catalytic subunit-like [K04382; EC 3.1.3.16]
* 120189303: serine/threonine-protein phosphatase PP2A catalytic subunit isoform X1 [K04382; EC 3.1.3.16]
* 120200186: serine/threonine-protein phosphatase PP2A catalytic subunit-like [K04382; EC 3.1.3.16]
* 120200378: serine/threonine-protein phosphatase PP2A-4 catalytic subunit-like isoform X1 [K04382; EC 3.1.3.16]
* 120200807: serine/threonine-protein phosphatase PP2A-4 catalytic subunit-like [K04382; EC 3.1.3.16]
* 120201725: serine/threonine-protein phosphatase PP2A-2 catalytic subunit isoform X1 [K04382; EC 3.1.3.16]
* 120207103: serine/threonine-protein phosphatase PP2A catalytic subunit-like [K04382; EC 3.1.3.16]
* 120156222: uncharacterized protein LOC120156222 isoform X1 [K06100]
* 120188441: LOW QUALITY PROTEIN: uncharacterized protein LOC120188441 [K06100]
* 120195227: uncharacterized protein LOC120195227 isoform X1 [K06100]
* 120198113: uncharacterized protein LOC120198113 isoform X1 [K06100]
* 120113683: serine/threonine-protein phosphatase PP1-like [K06269; EC 3.1.3.16]
* 120114580: serine/threonine-protein phosphatase PP1-like [K06269; EC 3.1.3.16]
* 120114991: serine/threonine-protein phosphatase PP1 isozyme 2-like [K06269; EC 3.1.3.16]
* 120116220: serine/threonine-protein phosphatase PP1 isozyme 9 isoform X1 [K06269; EC 3.1.3.16]
* 120116749: serine/threonine-protein phosphatase PP1 isozyme 4-like [K06269; EC 3.1.3.16]
* 120124576: serine/threonine-protein phosphatase PP1 isozyme 2-like [K06269; EC 3.1.3.16]
* 120124681: serine/threonine-protein phosphatase PP1-like [K06269; EC 3.1.3.16]
* 120125818: serine/threonine-protein phosphatase alpha-2 isoform-like isoform X1 [K06269; EC 3.1.3.16]
* 120128976: serine/threonine-protein phosphatase PP1 isozyme 4-like [K06269; EC 3.1.3.16]
* 120131320: serine/threonine-protein phosphatase PP1-like [K06269; EC 3.1.3.16]
* 120131424: serine/threonine-protein phosphatase PP1 isozyme 4-like [K06269; EC 3.1.3.16]
* 120133631: serine/threonine-protein phosphatase PP1-like [K06269; EC 3.1.3.16]
* 120150542: serine/threonine-protein phosphatase PP1-like [K06269; EC 3.1.3.16]
* 120154824: serine/threonine-protein phosphatase PP1-like [K06269; EC 3.1.3.16]
* 120154828: serine/threonine-protein phosphatase PP1-like [K06269; EC 3.1.3.16]
* 120156373: serine/threonine-protein phosphatase PP1 isozyme 4-like [K06269; EC 3.1.3.16]
* 120162020: serine/threonine-protein phosphatase PP1 isozyme 4-like [K06269; EC 3.1.3.16]
* 120162645: serine/threonine-protein phosphatase PP1 isozyme 3-like [K06269; EC 3.1.3.16]
* 120163837: serine/threonine-protein phosphatase PP1 isozyme 9-like [K06269; EC 3.1.3.16]
* 120166825: serine/threonine-protein phosphatase PP1-like [K06269; EC 3.1.3.16]
* 120170150: serine/threonine-protein phosphatase PP1 isozyme 4 [K06269; EC 3.1.3.16]
* 120175131: serine/threonine-protein phosphatase alpha-2 isoform-like isoform X1 [K06269; EC 3.1.3.16]
* 120182854: serine/threonine-protein phosphatase PP1-like [K06269; EC 3.1.3.16]
* 120183125: serine/threonine-protein phosphatase PP1 isozyme 3-like [K06269; EC 3.1.3.16]
* 120193903: serine/threonine-protein phosphatase PP1-like [K06269; EC 3.1.3.16]
* 120194352: serine/threonine-protein phosphatase PP1 isozyme 2-like [K06269; EC 3.1.3.16]
* 120202972: serine/threonine-protein phosphatase PP1-like [K06269; EC 3.1.3.16]
* 120208306: serine/threonine-protein phosphatase PP1 isozyme 2-like isoform X1 [K06269; EC 3.1.3.16]
* 120209246: serine/threonine-protein phosphatase PP1 [K06269; EC 3.1.3.16]
* 120212124: serine/threonine-protein phosphatase PP1 isozyme 9-like [K06269; EC 3.1.3.16]
* 120213328: serine/threonine-protein phosphatase PP1 isozyme 4-like [K06269; EC 3.1.3.16]
* 120126284: protein PELOTA 1-like isoform X1 [K06965]
* 120146340: protein PELOTA 1-like [K06965]
* 120177673: protein PELOTA 1-like [K06965]
* 120177674: protein PELOTA 1-like [K06965]
* 120134258: LOW QUALITY PROTEIN: serine/threonine-protein kinase SMG1-like [K08873; EC 2.7.11.1]
* 120145464: serine/threonine-protein kinase SMG1-like [K08873; EC 2.7.11.1]
* 120199927: LOW QUALITY PROTEIN: serine/threonine-protein kinase SMG1-like [K08873; EC 2.7.11.1]
* 120115705: LOW QUALITY PROTEIN: probable serine/threonine-protein phosphatase 2A regulatory subunit B'' subunit TON2 [K11583]
* 120127117: serine/threonine protein phosphatase 2A regulatory subunit B''alpha-like [K11583]
* 120134837: probable serine/threonine-protein phosphatase 2A regulatory subunit B'' subunit TON2 [K11583]
* 120148429: serine/threonine protein phosphatase 2A regulatory subunit B''beta-like [K11583]
* 120164941: serine/threonine protein phosphatase 2A regulatory subunit B''beta-like [K11583]
* 120165526: serine/threonine protein phosphatase 2A regulatory subunit B''alpha-like isoform X1 [K11583]
* 120189554: probable serine/threonine-protein phosphatase 2A regulatory subunit B'' subunit TON2 [K11583]
* 120193923: probable serine/threonine protein phosphatase 2A regulatory subunit B''gamma [K11583]
* 120202549: probable serine/threonine-protein phosphatase 2A regulatory subunit B'' subunit TON2 [K11583]
* 120213123: serine/threonine protein phosphatase 2A regulatory subunit B''beta-like [K11583]
* 120113782: serine/threonine protein phosphatase 2A 57 kDa regulatory subunit B' beta isoform-like [K11584]
* 120115837: serine/threonine protein phosphatase 2A 57 kDa regulatory subunit B' theta isoform-like isoform X1 [K11584]
* 120116508: serine/threonine protein phosphatase 2A 57 kDa regulatory subunit B' kappa isoform-like [K11584]
* 120116770: serine/threonine protein phosphatase 2A 57 kDa regulatory subunit B' beta isoform-like [K11584]
* 120117611: serine/threonine protein phosphatase 2A 57 kDa regulatory subunit B' kappa isoform-like isoform X1 [K11584]
* 120117993: serine/threonine protein phosphatase 2A 57 kDa regulatory subunit B' theta isoform-like [K11584]
* 120125161: serine/threonine protein phosphatase 2A 57 kDa regulatory subunit B' theta isoform-like [K11584]
* 120127069: serine/threonine protein phosphatase 2A 59 kDa regulatory subunit B' gamma isoform-like [K11584]
* 120129878: serine/threonine protein phosphatase 2A 57 kDa regulatory subunit B' beta isoform-like [K11584]
* 120136077: serine/threonine protein phosphatase 2A 57 kDa regulatory subunit B' theta isoform-like [K11584]
* 120140257: serine/threonine protein phosphatase 2A 57 kDa regulatory subunit B' theta isoform-like [K11584]
* 120140737: serine/threonine protein phosphatase 2A 57 kDa regulatory subunit B' theta isoform-like [K11584]
* 120144563: serine/threonine protein phosphatase 2A 57 kDa regulatory subunit B' kappa isoform-like [K11584]
* 120145160: serine/threonine protein phosphatase 2A 57 kDa regulatory subunit B' kappa isoform-like [K11584]
* 120146507: serine/threonine protein phosphatase 2A 57 kDa regulatory subunit B' beta isoform-like [K11584]
* 120149481: serine/threonine protein phosphatase 2A 57 kDa regulatory subunit B' theta isoform-like [K11584]
* 120152410: serine/threonine protein phosphatase 2A 59 kDa regulatory subunit B' gamma isoform-like [K11584]
* 120153264: serine/threonine protein phosphatase 2A 59 kDa regulatory subunit B' gamma isoform-like [K11584]
* 120154142: serine/threonine protein phosphatase 2A 57 kDa regulatory subunit B' beta isoform-like [K11584]
* 120154683: serine/threonine protein phosphatase 2A 57 kDa regulatory subunit B' beta isoform-like [K11584]
* 120157477: serine/threonine protein phosphatase 2A 57 kDa regulatory subunit B' beta isoform-like [K11584]
* 120158070: serine/threonine protein phosphatase 2A 57 kDa regulatory subunit B' beta isoform-like [K11584]
* 120162539: serine/threonine protein phosphatase 2A 57 kDa regulatory subunit B' kappa isoform-like [K11584]
* 120164508: serine/threonine protein phosphatase 2A 59 kDa regulatory subunit B' gamma isoform-like [K11584]
* 120165709: serine/threonine protein phosphatase 2A 57 kDa regulatory subunit B' beta isoform-like [K11584]
* 120166620: serine/threonine protein phosphatase 2A 57 kDa regulatory subunit B' kappa isoform-like [K11584]
* 120170668: serine/threonine protein phosphatase 2A 57 kDa regulatory subunit B' theta isoform-like [K11584]
* 120177407: serine/threonine protein phosphatase 2A 57 kDa regulatory subunit B' kappa isoform-like [K11584]
* 120180985: serine/threonine protein phosphatase 2A 57 kDa regulatory subunit B' beta isoform-like [K11584]
* 120181693: serine/threonine protein phosphatase 2A 57 kDa regulatory subunit B' theta isoform-like [K11584]
* 120181922: serine/threonine protein phosphatase 2A 57 kDa regulatory subunit B' beta isoform-like [K11584]
* 120182617: serine/threonine protein phosphatase 2A 57 kDa regulatory subunit B' theta isoform-like [K11584]
* 120183288: serine/threonine protein phosphatase 2A 59 kDa regulatory subunit B' eta isoform-like [K11584]
* 120183544: serine/threonine protein phosphatase 2A 57 kDa regulatory subunit B' beta isoform-like isoform X1 [K11584]
* 120197722: serine/threonine protein phosphatase 2A 59 kDa regulatory subunit B' eta isoform-like isoform X1 [K11584]
* 120202734: serine/threonine protein phosphatase 2A 57 kDa regulatory subunit B' beta isoform-like [K11584]
* 120214228: serine/threonine protein phosphatase 2A 57 kDa regulatory subunit B' beta isoform-like [K11584]
* 120215311: serine/threonine protein phosphatase 2A 57 kDa regulatory subunit B' theta isoform-like [K11584]
* 120218854: serine/threonine protein phosphatase 2A 57 kDa regulatory subunit B' kappa isoform-like isoform X1 [K11584]
* 120117682: DEAD-box ATP-dependent RNA helicase 15-like [K12812; EC 5.6.2.7]
* 120132197: DEAD-box ATP-dependent RNA helicase 15-like isoform X1 [K12812; EC 5.6.2.7]
* 120135814: DEAD-box ATP-dependent RNA helicase 15-like [K12812; EC 5.6.2.7]
* 120148004: DEAD-box ATP-dependent RNA helicase 15-like [K12812; EC 5.6.2.7]
* 120150809: DEAD-box ATP-dependent RNA helicase 15-like [K12812; EC 5.6.2.7]
* 120157252: DEAD-box ATP-dependent RNA helicase 15-like isoform X1 [K12812; EC 5.6.2.7]
* 120159407: DEAD-box ATP-dependent RNA helicase 15-like [K12812; EC 5.6.2.7]
* 120161465: DEAD-box ATP-dependent RNA helicase 15 [K12812; EC 5.6.2.7]
* 120162481: DEAD-box ATP-dependent RNA helicase 15-like [K12812; EC 5.6.2.7]
* 120185830: DEAD-box ATP-dependent RNA helicase 15-like [K12812; EC 5.6.2.7]
* 120192666: DEAD-box ATP-dependent RNA helicase 15-like isoform X1 [K12812; EC 5.6.2.7]
* 120194460: DEAD-box ATP-dependent RNA helicase 15-like isoform X1 [K12812; EC 5.6.2.7]
* 120122409: apoptotic chromatin condensation inducer in the nucleus-like isoform X1 [K12875]
* 120165583: uncharacterized protein LOC120165583 [K12875]
* 120195625: apoptotic chromatin condensation inducer in the nucleus-like [K12875]
* 120116626: RNA-binding protein Y14-like [K12876]
* 120117532: RNA-binding protein Y14-like [K12876]
* 120142171: RNA-binding protein Y14-like [K12876]
* 120144211: RNA-binding protein Y14-like [K12876]
* 120155484: RNA-binding protein Y14-like isoform X1 [K12876]
* 120162456: RNA-binding protein Y14-like [K12876]
* 120164732: RNA-binding protein Y14-like [K12876]
* 120168108: RNA-binding protein Y14-like [K12876]
* 120211363: RNA-binding protein Y14-like [K12876]
* 120140682: protein mago nashi homolog [K12877]
* 120188756: protein mago nashi homolog isoform X1 [K12877]
* 120208399: protein mago nashi homolog [K12877]
* 120119225: THO complex subunit 4A-like [K12881]
* 120126548: THO complex subunit 4D-like [K12881]
* 120145450: THO complex subunit 4D-like isoform X1 [K12881]
* 120148173: THO complex subunit 4A-like [K12881]
* 120160060: THO complex subunit 4A-like [K12881]
* 120160299: THO complex subunit 4D-like isoform X1 [K12881]
* 120161762: THO complex subunit 4A-like [K12881]
* 120165766: THO complex subunit 4A-like [K12881]
* 120170466: THO complex subunit 4A-like [K12881]
* 120174981: THO complex subunit 4A-like [K12881]
* 120175798: THO complex subunit 4B-like [K12881]
* 120197974: THO complex subunit 4D-like [K12881]
* 120116545: nuclear cap-binding protein subunit 1-like isoform X1 [K12882]
* 120164736: nuclear cap-binding protein subunit 1-like [K12882]
* 120151486: nuclear cap-binding protein subunit 2-like [K12883]
* 120171310: nuclear cap-binding protein subunit 2-like [K12883]
* 120172428: nuclear cap-binding protein subunit 2-like isoform X1 [K12883]
* 120175375: nuclear cap-binding protein subunit 2-like isoform X1 [K12883]
* 120215193: nuclear cap-binding protein subunit 2-like [K12883]
* 120119748: eukaryotic initiation factor 4A-3 [K13025; EC 5.6.2.7]
* 120134583: eukaryotic initiation factor 4A-3-like [K13025; EC 5.6.2.7]
* 120149292: eukaryotic initiation factor 4A-III homolog A-like [K13025; EC 5.6.2.7]
* 120149670: eukaryotic initiation factor 4A-3-like [K13025; EC 5.6.2.7]
* 120163649: eukaryotic initiation factor 4A-3-like [K13025; EC 5.6.2.7]
* 120186628: eukaryotic initiation factor 4A-3-like [K13025; EC 5.6.2.7]
* 120113493: transcription initiation factor TFIID subunit 15b-like [K13098]
* 120114523: transcription initiation factor TFIID subunit 15b-like [K13098]
* 120131352: transcription initiation factor TFIID subunit 15b-like [K13098]
* 120179175: transcription initiation factor TFIID subunit 15b-like [K13098]
* 120194309: transcription initiation factor TFIID subunit 15b-like [K13098]
* 120196251: transcription initiation factor TFIID subunit 15b-like [K13098]
* 120206273: transcription initiation factor TFIID subunit 15b-like [K13098]
* 120121772: LOW QUALITY PROTEIN: pinin-like [K13114]
* 120192430: pinin-like [K13114]
* 120138332: polyadenylate-binding protein 2-like [K13126]
* 120144868: polyadenylate-binding protein 8-like [K13126]
* 120151601: polyadenylate-binding protein 8-like [K13126]
* 120156499: polyadenylate-binding protein 2-like [K13126]
* 120158068: LOW QUALITY PROTEIN: polyadenylate-binding protein, cytoplasmic and nuclear-like [K13126]
* 120168289: polyadenylate-binding protein 2-like [K13126]
* 120177833: polyadenylate-binding protein 7-like [K13126]
* 120178121: polyadenylate-binding protein 8-like [K13126]
* 120183912: polyadenylate-binding protein 7-like [K13126]
* 120188114: polyadenylate-binding protein 7-like isoform X1 [K13126]
* 120191029: polyadenylate-binding protein 2-like [K13126]
* 120191442: polyadenylate-binding protein 2-like [K13126]
* 120194159: polyadenylate-binding protein 2-like [K13126]
* 120198373: polyadenylate-binding protein 2-like [K13126]
* 120202742: disease resistance protein RPV1-like [K13126]
* 120204959: polyadenylate-binding protein 8-like [K13126]
* 120207704: polyadenylate-binding protein 8-like [K13126]
* 120212823: polyadenylate-binding protein 2-like [K13126]
* 120214461: polyadenylate-binding protein 7-like [K13126]
* 120214867: polyadenylate-binding protein 8-like [K13126]
* 120216798: polyadenylate-binding protein 7-like [K13126]
* 120124606: LOW QUALITY PROTEIN: serine/arginine repetitive matrix protein 1-like [K13171]
* 120142205: serine/arginine repetitive matrix protein 1-like isoform X1 [K13171]
* 120167892: serine/arginine repetitive matrix protein 1-like isoform X1 [K13171]
* 120189420: serine/arginine repetitive matrix protein 1-like [K13171]
* 120137378: mRNA-capping enzyme-like [K13917; EC 2.7.7.50, 3.6.1.74]
* 120156738: mRNA-capping enzyme-like [K13917; EC 2.7.7.50, 3.6.1.74]
* 120183551: mRNA-capping enzyme-like isoform X1 [K13917; EC 2.7.7.50, 3.6.1.74]
* 120202824: mRNA-capping enzyme-like isoform X1 [K13917; EC 2.7.7.50, 3.6.1.74]
* 120123151: LOW QUALITY PROTEIN: partner of Y14 and mago-like [K14294]
* 120145395: partner of Y14 and mago-like [K14294]
* 120201650: partner of Y14 and mago-like isoform X1 [K14294]
* 120116873: histone deacetylase complex subunit SAP18-like [K14324]
* 120136104: histone deacetylase complex subunit SAP18-like [K14324]
* 120123860: serine/arginine-rich splicing factor SR45-like isoform X1 [K14325]
* 120127892: serine/arginine-rich splicing factor SR45-like isoform X1 [K14325]
* 120160304: serine/arginine-rich splicing factor SR45-like isoform X1 [K14325]
* 120200005: regulator of nonsense transcripts 1 homolog isoform X1 [K14326; EC 5.6.2.5, 5.6.2.3]
* 120210011: regulator of nonsense transcripts 1 homolog [K14326; EC 5.6.2.5, 5.6.2.3]
* 120151758: regulator of nonsense transcripts UPF2-like [K14327]
* 120204154: regulator of nonsense transcripts UPF2-like [K14327]
* 120119700: regulator of nonsense transcripts UPF3-like [K14328]
* 120125479: regulator of nonsense transcripts UPF3-like [K14328]
* 120137661: regulator of nonsense transcripts UPF3-like isoform X1 [K14328]
* 120146691: regulator of nonsense transcripts UPF3-like isoform X1 [K14328]
* 120151289: regulator of nonsense transcripts UPF3-like [K14328]
* 120196097: regulator of nonsense transcripts UPF3-like [K14328]
* 120204104: regulator of nonsense transcripts UPF3-like [K14328]
* 120214715: regulator of nonsense transcripts UPF3-like isoform X1 [K14328]
* 120217253: regulator of nonsense transcripts UPF3-like isoform X1 [K14328]
* 120127795: LOW QUALITY PROTEIN: nuclear poly(A) polymerase 4-like [K14376; EC 2.7.7.19]
* 120146047: nuclear poly(A) polymerase 4-like isoform X1 [K14376; EC 2.7.7.19]
* 120192381: nuclear poly(A) polymerase 4-like isoform X1 [K14376; EC 2.7.7.19]
* 120197514: nuclear poly(A) polymerase 4-like isoform X1 [K14376; EC 2.7.7.19]
* 120204596: nuclear poly(A) polymerase 1-like isoform X1 [K14376; EC 2.7.7.19]
* 120114320: polyadenylate-binding protein 3-like [K14396]
* 120117106: polyadenylate-binding protein 1-like isoform X1 [K14396]
* 120119011: polyadenylate-binding protein 2-like [K14396]
* 120119105: polyadenylate-binding protein 2-like isoform X1 [K14396]
* 120120420: polyadenylate-binding protein 2-like [K14396]
* 120121850: polyadenylate-binding protein 2-like [K14396]
* 120122419: polyadenylate-binding protein 3-like [K14396]
* 120140109: polyadenylate-binding protein 1-like [K14396]
* 120141841: polyadenylate-binding protein 2-like [K14396]
* 120149275: polyadenylate-binding protein 1-like isoform X1 [K14396]
* 120158628: polyadenylate-binding protein 1-like [K14396]
* 120172194: polyadenylate-binding protein 1-like [K14396]
* 120173867: polyadenylate-binding protein 2-like [K14396]
* 120174292: polyadenylate-binding protein 1-like isoform X1 [K14396]
* 120178837: polyadenylate-binding protein 2-like [K14396]
* 120184441: polyadenylate-binding protein 3-like [K14396]
* 120187100: polyadenylate-binding protein 1-like [K14396]
* 120193503: polyadenylate-binding protein 1-like isoform X1 [K14396]
* 120195496: polyadenylate-binding protein 2-like isoform X1 [K14396]
* 120117114: pre-mRNA cleavage factor Im 25 kDa subunit 2-like [K14397]
* 120166594: pre-mRNA cleavage factor Im 25 kDa subunit 1-like [K14397]
* 120167873: pre-mRNA cleavage factor Im 25 kDa subunit 1-like [K14397]
* 120179748: pre-mRNA cleavage factor Im 25 kDa subunit 1-like [K14397]
* 120184988: pre-mRNA cleavage factor Im 25 kDa subunit 2-like [K14397]
* 120192171: pre-mRNA cleavage factor Im 25 kDa subunit 2 [K14397]
* 120204528: pre-mRNA cleavage factor Im 25 kDa subunit 2-like [K14397]
* 120218787: pre-mRNA cleavage factor Im 25 kDa subunit 1-like [K14397]
* 120116099: uncharacterized PE-PGRS family protein PE_PGRS54-like [K14398]
* 120142824: cleavage and polyadenylation specificity factor subunit 6-like [K14398]
* 120174446: uncharacterized PE-PGRS family protein PE_PGRS54-like [K14398]
* 120181244: cleavage and polyadenylation specificity factor subunit 6-like [K14398]
* 120183278: cleavage and polyadenylation specificity factor subunit 6-like [K14398]
* 120187204: uncharacterized PE-PGRS family protein PE_PGRS46-like [K14398]
* 120197495: RNA-binding protein FUS-like [K14398]
* 120215964: cleavage and polyadenylation specificity factor subunit 6-like [K14398]
* 120138457: protein CLP1 homolog [K14399; EC 2.7.1.78]
* 120119437: polyadenylation and cleavage factor homolog 4-like isoform X1 [K14400]
* 120125957: uncharacterized protein LOC120125957 [K14400]
* 120146117: polyadenylation and cleavage factor homolog 4-like [K14400]
* 120151855: polyadenylation and cleavage factor homolog 4-like [K14400]
* 120154940: polyadenylation and cleavage factor homolog 4-like [K14400]
* 120189445: polyadenylation and cleavage factor homolog 4-like isoform X1 [K14400]
* 120192869: polyadenylation and cleavage factor homolog 4-like isoform X1 [K14400]
* 120217614: polyadenylation and cleavage factor homolog 4-like isoform X1 [K14400]
* 120125126: cleavage and polyadenylation specificity factor subunit 1-like isoform X1 [K14401]
* 120163160: LOW QUALITY PROTEIN: cleavage and polyadenylation specificity factor subunit 1-like [K14401]
* 120117919: cleavage and polyadenylation specificity factor subunit 2-like [K14402]
* 120179286: LOW QUALITY PROTEIN: cleavage and polyadenylation specificity factor subunit 3-I-like [K14403; EC 3.1.27.-]
* 120211224: LOW QUALITY PROTEIN: cleavage and polyadenylation specificity factor subunit 3-I-like [K14403; EC 3.1.27.-]
* 120134604: 30-kDa cleavage and polyadenylation specificity factor 30-like isoform X1 [K14404]
* 120145510: 30-kDa cleavage and polyadenylation specificity factor 30-like isoform X1 [K14404]
* 120151757: uncharacterized protein LOC120151757 isoform X1 [K14404]
* 120204145: putative uncharacterized protein DDB_G0286901 [K14404]
* 120217500: uncharacterized protein LOC120217500 isoform X1 [K14404]
* 120165020: cleavage stimulation factor subunit 50-like [K14406]
* 120217055: cleavage stimulating factor 64-like isoform X1 [K14407]
* 120147182: LOW QUALITY PROTEIN: cleavage stimulation factor subunit 77-like [K14408]
* 120196109: cleavage stimulation factor subunit 77-like isoform X1 [K14408]
* 120132038: protein SMG7-like [K14409]
* 120143538: protein SMG7-like [K14409]
* 120157052: protein SMG7-like [K14409]
* 120162538: protein SMG7-like [K14409]
* 120192792: protein SMG7-like [K14409]
* 120211308: protein SMG7-like [K14409]
* 120114015: heterogeneous nuclear ribonucleoprotein 1-like [K14411]
* 120115923: heterogeneous nuclear ribonucleoprotein 1-like [K14411]
* 120119455: heterogeneous nuclear ribonucleoprotein 1-like [K14411]
* 120119633: heterogeneous nuclear ribonucleoprotein 1-like [K14411]
* 120120975: heterogeneous nuclear ribonucleoprotein 1-like [K14411]
* 120122950: heterogeneous nuclear ribonucleoprotein 1-like [K14411]
* 120125598: nuclear polyadenylated RNA-binding protein 4-like [K14411]
* 120127159: heterogeneous nuclear ribonucleoprotein 1-like [K14411]
* 120127174: DAZ-associated protein 1-like isoform X1 [K14411]
* 120129829: heterogeneous nuclear ribonucleoprotein 1-like [K14411]
* 120130765: heterogeneous nuclear ribonucleoprotein 1-like isoform X1 [K14411]
* 120138196: LOW QUALITY PROTEIN: RNA-binding protein Musashi homolog 1-like [K14411]
* 120145265: heterogeneous nuclear ribonucleoprotein 1-like isoform X1 [K14411]
* 120147131: heterogeneous nuclear ribonucleoprotein 1-like [K14411]
* 120152436: heterogeneous nuclear ribonucleoprotein 1-like isoform X1 [K14411]
* 120152440: heterogeneous nuclear ribonucleoprotein 1-like isoform X1 [K14411]
* 120153306: heterogeneous nuclear ribonucleoprotein 1-like isoform X1 [K14411]
* 120154181: heterogeneous nuclear ribonucleoprotein 1-like [K14411]
* 120160346: heterogeneous nuclear ribonucleoprotein 1-like isoform X1 [K14411]
* 120160877: RNA-binding protein 1-like [K14411]
* 120161194: heterogeneous nuclear ribonucleoprotein 1-like [K14411]
* 120164091: heterogeneous nuclear ribonucleoprotein 1-like [K14411]
* 120164274: heterogeneous nuclear ribonucleoprotein 1-like isoform X1 [K14411]
* 120166163: heterogeneous nuclear ribonucleoprotein 1-like [K14411]
* 120170341: heterogeneous nuclear ribonucleoprotein 1-like [K14411]
* 120173309: heterogeneous nuclear ribonucleoprotein 1-like [K14411]
* 120177360: heterogeneous nuclear ribonucleoprotein 1-like [K14411]
* 120189244: heterogeneous nuclear ribonucleoprotein 1-like [K14411]
* 120194693: heterogeneous nuclear ribonucleoprotein 1-like [K14411]
* 120195195: RNA-binding protein 1-like [K14411]
* 120201206: heterogeneous nuclear ribonucleoprotein 1-like [K14411]
* 120201953: heterogeneous nuclear ribonucleoprotein 1-like [K14411]
* 120204198: heterogeneous nuclear ribonucleoprotein 1-like [K14411]
* 120205276: heterogeneous nuclear ribonucleoprotein 1-like isoform X1 [K14411]
* 120216801: heterogeneous nuclear ribonucleoprotein 1-like [K14411]
* 120217581: heterogeneous nuclear ribonucleoprotein 1-like isoform X1 [K14411]
* 120183741: HBS1-like protein isoform X1 [K14416]
* 120210871: HBS1-like protein isoform X1 [K14416]
* 120122512: protein ANTHESIS POMOTING FACTOR 1 isoform X1 [K14962]
* 120137850: protein ANTHESIS POMOTING FACTOR 1-like [K14962]
* 120169404: protein ANTHESIS POMOTING FACTOR 1-like [K14962]
* 120115614: flowering time control protein FY-like [K15542]
* 120119656: flowering time control protein FY-like [K15542]
* 120186132: flowering time control protein FY-like [K15542]
* 120200086: flowering time control protein FY-like [K15542]
* 120219125: RNA polymerase II subunit A C-terminal domain phosphatase SSU72 [K15544; EC 3.1.3.16]
* 120211708: DEAD-box ATP-dependent RNA helicase 38-like [K18655; EC 5.6.2.7]
* 120150325: LOW QUALITY PROTEIN: protein GLE1-like [K18723]
* 120183267: protein GLE1-like isoform X1 [K18723]
